Pathway: Carbon fixation pathways in prokaryotes - Citrifermentans bremense
KEGG pathway gbn00720
Organism: Citrifermentans bremense (Prokaryotes > Bacteria > Thermodesulfobacteriota > Citrifermentans)
Genes are placed on KEGG's reference pathway by orthology. The organism may not use every step.
Class: Metabolism > Energy metabolism

Carbon fixation is an important pathway for autotrophs living in various environments. Plants and cyanobacteria fix CO2 as organic compounds using solar energy mainly by the reductive pentose phosphate cycle (also called Calvin cycle, Calvin-Benson cycle, or Calvin-Benson-Bassham cycle). There are, at least, five additional carbon fixation pathways known to exist in autotrophic bacteria and archaea, which differ in reducing compounds, energy source, and oxygen sensitivity of enzymes. (i) The reductive citric acid cycle (Arnon-Buchanan cycle) is found in microaerophiles and anaerobes, such as green sulfur bacteria. In one complete turn of this cycle, four molecules of CO2 are fixed by the enzymes that are sensitive to oxygen, resulting in the production of one molecule of oxaloacetate, which is itself an intermediate of the cycle. (ii) The reductive acetyl-CoA pathway (Wood-Ljungdahl pathway) is found in strictly anaerobic bacteria and archaea (Proteobacteria, Planctomycetes, Spirochaetes, and Euryarchaeota), some of which are methane-forming. A bifunctional enzyme, carbon monoxide dehydrogenase/acetyl-CoA synthase, catalyzes the reactions from CO2 to CO and from CO2 to a methyl group, and then to generate acetyl-CoA. (iii) The 3-hydroxypropionate bicycle is found in some green non-sulphur bacteria of the family Chloroflexaceae. In one complete turn of this bicycle, three molecules of bicarbonate are converted into one molecule of pyruvate. In addition, this bicycle provides the secondary benefit of useful intermediates for biosynthesis: acetyl-CoA, glyoxylate, and succinyl-CoA. (iv) The hydroxypropionate-hydroxybutyrate cycle is found in aerobic Crenarchaeota, Acidianus, Metallosphaera, and Sulfolobales. Some of the intermediates and the carboxylation reactions are the same as in the 3-hydroxypropionate bicycle. One complete turn of this cycle generates two molecules of acetyl-CoA, one of which is reutilized in the the cycle and the other is removed for cell material biosynthesis. (v) The dicarboxylate-hydroxybutyrate cycle was named after its intermediates: succinate (a kind of dicarboxylate) and hydroxybutyrate. This cycle has been found only in Ignicoccus hospitals, a strictly anaerobic hyperthermophilic archaea. Recent genome study suggests that this cycle may exist in Desulfurococcales (to which Ignicoccus belongs) and Thermoproteales (a taxon close to the origin of archaea). The first half of the cycle, from acetyl-CoA to succinate-CoA, corresponds to the reductive citric acid cycle and the latter half of the cycle, from succinate-CoA to two molecules of acetyl-CoA, corresponds to the hydroxypropionate-hydroxybutyrate cycle.

## Phosphate acetyltransferase-acetate kinase pathway, acetyl-CoA => acetate (module M00579, complete in this genome)
1. Acetyl-CoA <=> Acetyl phosphate. Acetyl-CoA + Orthophosphate <=> CoA + Acetyl phosphate (R00230, EC 2.3.1.8). Catalysed by phosphate acetyltransferase: pta (GEOBRER4_21290).
2. Acetyl phosphate <=> Acetate. ATP + Acetate <=> ADP + Acetyl phosphate (R00315, EC 2.7.2.1). Catalysed by acetate kinase: ackA_1 (GEOBRER4_03300), ackA_2 (GEOBRER4_21300).

## Reductive citrate cycle (Arnon-Buchanan cycle) (module M00173, partly present)
1. Acetyl-CoA => Pyruvate. 2 Reduced ferredoxin + Acetyl-CoA + CO2 + 2 H+ <=> 2 Oxidized ferredoxin + Pyruvate + CoA (R01196, EC 1.2.7.11). Catalysed by 2-oxoglutarate/2-oxoacid ferredoxin oxidoreductase subunit alpha: vorA (GEOBRER4_11170), korA (GEOBRER4_13000); 2-oxoglutarate/2-oxoacid ferredoxin oxidoreductase subunit beta: vorB (GEOBRER4_11180), korB (GEOBRER4_13010).
2. Pyruvate => Phosphoenolpyruvate. ATP + Pyruvate + Orthophosphate <=> AMP + Phosphoenolpyruvate + Diphosphate (R00206, EC 2.7.9.1). Catalysed by pyruvate, orthophosphate dikinase: ppdK (GEOBRER4_06500).
3. Phosphoenolpyruvate => Oxaloacetate. Reaction R00345. No gene is listed for this step.
- Alternative to steps 2-3: Pyruvate => Oxaloacetate. ATP + Pyruvate + HCO3- <=> ADP + Orthophosphate + Oxaloacetate (R00344, EC 6.4.1.1). Catalysed by pyruvate carboxylase: pyc (GEOBRER4_02690).
4. Oxaloacetate => (S)-Malate. (S)-Malate + NAD+ <=> Oxaloacetate + NADH + H+ (R00342, EC 1.1.1.37). Catalysed by malate dehydrogenase: mdh (GEOBRER4_12980).
5. (S)-Malate <=> Fumarate. (S)-Malate <=> Fumarate + H2O (R01082, EC 4.2.1.2). Catalysed by fumarate hydratase, class I: fumB (GEOBRER4_32460).
6. Fumarate <=> Succinate. Quinone + Succinate <=> Hydroquinone + Fumarate (R02164, EC 1.3.5.1). Catalysed by succinate dehydrogenase flavoprotein subunit: frdA (GEOBRER4_08770); succinate dehydrogenase iron-sulfur subunit: frdB (GEOBRER4_08780); succinate dehydrogenase cytochrome b subunit: frdC (GEOBRER4_08760).
7. Succinate => Succinyl-CoA. ATP + Succinate + CoA <=> ADP + Orthophosphate + Succinyl-CoA (R00405, EC 6.2.1.5). Catalysed by succinyl-CoA synthetase alpha subunit: sucD_1 (GEOBRER4_02540), sucD_2 (GEOBRER4_09870), sucD_3 (GEOBRER4_29580); succinyl-CoA synthetase beta subunit: sucC_1 (GEOBRER4_02550), sucC_2 (GEOBRER4_09860), sucC_3 (GEOBRER4_29590).
8. Succinyl-CoA => 2-Oxoglutarate. 2 Reduced ferredoxin + Succinyl-CoA + CO2 + 2 H+ <=> 2 Oxidized ferredoxin + 2-Oxoglutarate + CoA (R01197, EC 1.2.7.11, 1.2.7.3). Catalysed by 2-oxoglutarate/2-oxoacid ferredoxin oxidoreductase subunit alpha: vorA, korA; 2-oxoglutarate/2-oxoacid ferredoxin oxidoreductase subunit beta: vorB, korB; 2-oxoglutarate ferredoxin oxidoreductase subunit delta: korD (GEOBRER4_12990); 2-oxoglutarate ferredoxin oxidoreductase subunit gamma: vorC (GEOBRER4_11190), korC (GEOBRER4_13020).
9. 2-Oxoglutarate => Isocitrate. Isocitrate + NADP+ <=> 2-Oxoglutarate + CO2 + NADPH + H+ (R00267, EC 1.1.1.42). Catalysed by isocitrate dehydrogenase: icd (GEOBRER4_12970).
10. Isocitrate => cis-Aconitate. Isocitrate <=> cis-Aconitate + H2O (R01900, EC 4.2.1.3). Catalysed by aconitate hydratase 2 / 2-methylisocitrate dehydratase: acnB (GEOBRER4_28320); aconitate hydratase A / 2-methylisocitrate dehydratase: acnA (GEOBRER4_20310).
11. cis-Aconitate => Citrate. Citrate <=> cis-Aconitate + H2O (R01325, EC 4.2.1.3). Catalysed by aconitate hydratase 2 / 2-methylisocitrate dehydratase: acnB; aconitate hydratase A / 2-methylisocitrate dehydratase: acnA.
12. Citrate => (3S)-Citryl-CoA. Reaction R01322. No gene is listed for this step.
13. (3S)-Citryl-CoA => Oxaloacetate + Acetyl-CoA. Reaction R00354. No gene is listed for this step.

## Further reactions
- Acetyl-CoA => Malonyl-CoA. ATP + Acetyl-CoA + HCO3- <=> ADP + Orthophosphate + Malonyl-CoA (R00742, EC 6.4.1.2). Catalysed by acetyl-CoA carboxylase, biotin carboxylase subunit: accC (GEOBRER4_25830); acetyl-CoA carboxylase carboxyl transferase subunit alpha: accA (GEOBRER4_11130); acetyl-CoA carboxylase carboxyl transferase subunit beta: accD (GEOBRER4_08600); acetyl-CoA carboxylase biotin carboxyl carrier protein: accB (GEOBRER4_25840).
- (S)-Methylmalonyl-CoA => (R)-Methylmalonyl-CoA. (R)-Methylmalonyl-CoA <=> (S)-Methylmalonyl-CoA (R02765, EC 5.1.99.1). Catalysed by methylmalonyl-CoA/ethylmalonyl-CoA epimerase: mceE (GEOBRER4_05640).
- (R)-Methylmalonyl-CoA <=> Succinyl-CoA (R00833, EC 5.4.99.2). Catalysed by methylmalonyl-CoA mutase, N-terminal domain: GEOBRER4_05650.
- Acetoacetyl-CoA => Acetyl-CoA. 2 Acetyl-CoA <=> CoA + Acetoacetyl-CoA (R00238, EC 2.3.1.9). Catalysed by acetyl-CoA C-acetyltransferase: thlA_1 (GEOBRER4_13880), thlA_2 (GEOBRER4_29630).
- CO2 => Formate. Formate + NADP+ <=> CO2 + NADPH + H+ (R00134, EC 1.17.1.10). Catalysed by formate dehydrogenase (NADP+) alpha subunit: sfrA (GEOBRER4_06670); formate dehydrogenase (NADP+) beta subunit: GEOBRER4_30170.
- 10-Formyltetrahydrofolate => 5,10-Methenyltetrahydrofolate. 5,10-Methenyltetrahydrofolate + H2O <=> 10-Formyltetrahydrofolate + H+ (R01655, EC 3.5.4.9). Catalysed by methylenetetrahydrofolate dehydrogenase (NADP+) / methenyltetrahydrofolate cyclohydrolase: folD1 (GEOBRER4_12770), folD2 (GEOBRER4_26480).
- 5,10-Methenyltetrahydrofolate => 5,10-Methylenetetrahydrofolate. 5,10-Methylenetetrahydrofolate + NADP+ <=> 5,10-Methenyltetrahydrofolate + NADPH (R01220, EC 1.5.1.5). Catalysed by methylenetetrahydrofolate dehydrogenase (NADP+) / methenyltetrahydrofolate cyclohydrolase: folD1, folD2.
- 5,10-Methylenetetrahydrofolate => 5-Methyltetrahydrofolate. 5-Methyltetrahydrofolate + NAD+ <=> 5,10-Methylenetetrahydrofolate + NADH + H+ (R07168, EC 1.5.1.54). Catalysed by methylenetetrahydrofolate reductase (NADH): metF (GEOBRER4_09150).
- Acetate => Acetyl-CoA. ATP + Acetate + CoA <=> AMP + Diphosphate + Acetyl-CoA (R00235, EC 6.2.1.1). Catalysed by acetyl-CoA synthetase: acsA_1 (GEOBRER4_04180), acsA_2 (GEOBRER4_23790).

## Modules complete in this genome
- Phosphate acetyltransferase-acetate kinase pathway, acetyl-CoA => acetate (M00579)
